Organism: Sorghum bicolor
Source: MapMan bin assignment (PLAZA 5.0)

Genes assigned to this bin (1):
- LOC8076210 (pentatricopeptide repeat-containing protein At4g30700)

MapMan bin: RNA processing > organelle machinery > RNA modification > C-to-U RNA editing > PPR-type RNA editing factor activities > RNA editing factor (MEF29)
Identifier: 16.11.3.3.4.22
Parent bin: RNA processing > organelle machinery > RNA modification > C-to-U RNA editing > PPR-type RNA editing factor activities
